MapMan bin: Redox homeostasis > ascorbate-based redox regulation > ascorbate metabolism > L-gulose and D-gluconorate biosynthesis pathways > L-gulono-1,4-lactone oxidase (GULLO)
Species: Fragaria vesca
Database: MapMan bin assignment (PLAZA 5.0)
Identifier: 10.5.6.2.1
Parent bin: Redox homeostasis > ascorbate-based redox regulation > ascorbate metabolism > L-gulose and D-gluconorate biosynthesis pathways

Genes assigned to this bin (3):
- FvH4_2g35870
- FvH4_7g17510
- FvH4_7g17511
